Organism: Clostridium cadaveris. Proteins placed by automatic annotation (unreviewed entries).

Sub-pathway: D-glyceraldehyde 3-phosphate and glycerone phosphate from D-tagatose 6-phosphate
Step 1 of 2: tagatose-6-phosphate kinase (EC 2.7.1.144). Genes: SAMN04487885_10696 (A0A1I2KRL3), SAMN04487885_11250 (A0A1I2M4K0), SAMN04487885_11857 (A0A1I2N401)
  D-tagatofuranose 6-phosphate + ATP = D-tagatofuranose 1,6-bisphosphate + ADP + H(+) [RHEA:12420]

Not placed at a step:
Other members. Genes: SAMN04487885_10697 (A0A1I2KL74), SAMN04487885_11251 (A0A1I2LY74)

Pathway: D-tagatose 6-phosphate degradation (carbohydrate metabolism) in Clostridium cadaveris.
